Organism: Zostera marina
Source: MapMan bin assignment (PLAZA 5.0)

Genes assigned to this bin (2):
- Zosma15g00090
- Zosma03g21110

MapMan bin: RNA biosynthesis > DNA-dependent RNA polymerase (Pol) complexes > Pol I-V shared regulatory components > subunit 12
Identifier: 15.1.6.10
Parent bin: RNA biosynthesis > DNA-dependent RNA polymerase (Pol) complexes > Pol I-V shared regulatory components
